Organism: Frigidibacter albus. Proteins placed by automatic annotation (unreviewed entries).

Member: 3-hydroxyisobutyrate dehydrogenase (EC 1.1.1.31). Genes: mmsB (GS660_16320, A0A6L8VLL6)
  3-hydroxy-2-methylpropanoate + NAD(+) = 2-methyl-3-oxopropanoate + NADH + H(+) [RHEA:17681]

Pathway: L-valine degradation (amino-acid degradation) in Frigidibacter albus.
